# Photosynthesis > photophosphorylation > cytochrome b6/f complex > assembly > CCS cytochrome f/c6 maturation system (system II)

Organism: Magnolia biondii
Source: MapMan bin assignment (PLAZA 5.0)

Photosynthesis > photophosphorylation > cytochrome b6/f complex > assembly > CCS cytochrome f/c6 maturation system (system II) > assembly factor (CcsA) (3):
- MBI10_g47592_MAGBIO
- MBI10_g47591_MAGBIO
- MBI19_g35567_MAGBIO

Photosynthesis > photophosphorylation > cytochrome b6/f complex > assembly > CCS cytochrome f/c6 maturation system (system II) > assembly factor (Ccs1/CcsB) (1):
MBI16_g10988_MAGBIO

Photosynthesis > photophosphorylation > cytochrome b6/f complex > assembly > CCS cytochrome f/c6 maturation system (system II) > assembly factor (Ccs5/CcdA) (3):
MBI02_g10990_MAGBIO, MBI02_g26442_MAGBIO, MBI02_g35910_MAGBIO

Identifier: 1.1.2.9.2
Parent bin: Photosynthesis > photophosphorylation > cytochrome b6/f complex > assembly
Child terms with annotated genes: Photosynthesis > photophosphorylation > cytochrome b6/f complex > assembly > CCS cytochrome f/c6 maturation system (system II) > assembly factor (CcsA) (3); Photosynthesis > photophosphorylation > cytochrome b6/f complex > assembly > CCS cytochrome f/c6 maturation system (system II) > assembly factor (Ccs1/CcsB) (1); Photosynthesis > photophosphorylation > cytochrome b6/f complex > assembly > CCS cytochrome f/c6 maturation system (system II) > assembly factor (Ccs5/CcdA) (3)
